superpathway of carotenoid biosynthesis in plants

Organism: Cajanus Cajan
Source: PigeonpeaCyc enzyme list, placed on PMN pathways by enzyme name (computationally predicted pathway/genome database)

Reaction steps:
[trans-lycopene biosynthesis II (oxygenic phototrophs and green sulfur bacteria)]
1. 2 geranylgeranyl diphosphate => prephytoene diphosphate + diphosphate (EC 2.5.1.32; 2.5.1.32-RXN)
   no enzyme is linked to this step in the database
2. prephytoene diphosphate => 15-cis-phytoene + diphosphate (EC 2.5.1.32; RXNARA-8002)
   no enzyme is linked to this step in the database
3. 15-cis-phytoene + a plastoquinone => 15,9'-di-cis-phytofluene + a plastoquinol (RXN-12243)
   enzyme: 15-cis phytoene desaturase, encoded by CAJAN_19291.1
4. 15,9'-di-cis-phytofluene + a plastoquinone => 9,15,9'-tri-cis-ζ-carotene + a plastoquinol (RXN-12244)
   enzyme: 15-cis phytoene desaturase, encoded by CAJAN_19291.1
5. 9,15,9'-tri-cis-ζ-carotene <=> 9,9'-di-cis-ζ-carotene (EC 5.2.1.12; RXN-11354; spontaneous)
   enzyme: zeta-carotene isomerase, encoded by CAJAN_19295.1
6. 9,9'-di-cis-ζ-carotene + an electron-transfer quinone => 7,9,9'-cis-neurosporene + an electron-transfer quinol (RXN-11356)
   no enzyme is linked to this step in the database
7. 7,9,9'-cis-neurosporene + an electron-transfer quinone => prolycopene + an electron-transfer quinol (RXN-11357)
   no enzyme is linked to this step in the database
8. prolycopene => all-trans-lycopene (EC 5.2.1.13; RXN-8042)
   enzyme: prolycopene isomerase, encoded by CAJAN_24564.1, CAJAN_30861.1
[β-carotene biosynthesis]
9. all-trans-lycopene => γ-carotene (EC 5.5.1.19; RXN1F-150)
10. γ-carotene => β-carotene (EC 5.5.1.19; RXN1F-151)
[zeaxanthin biosynthesis]
11. β-carotene + dioxygen + 2 reduced ferredoxin [iron-sulfur] cluster + 2 H+ => β-cryptoxanthin + H2O + 2 oxidized ferredoxin [iron-sulfur] cluster (EC 1.14.99.-; RXN-8025)
   enzyme: Beta-carotene 3-hydroxylase, encoded by CAJAN_07346.1, CAJAN_40673.1, CAJAN_15985.1, CAJAN_16678.1
12. β-cryptoxanthin + dioxygen + 2 reduced ferredoxin [iron-sulfur] cluster + 2 H+ => zeaxanthin + H2O + 2 oxidized ferredoxin [iron-sulfur] cluster (EC 1.14.99.-; RXN-8026)
   no enzyme is linked to this step in the database
[violaxanthin, antheraxanthin and zeaxanthin interconversion]
13. H+ + antheraxanthin + L-ascorbate => zeaxanthin + dehydroascorbate + H2O (EC 1.10.99.3; RXN-7985)
   enzyme: violaxanthin de-epoxidase, encoded by CAJAN_10822.1, CAJAN_23231.1
   follows step 14
14. zeaxanthin + 2 reduced ferredoxin [iron-sulfur] cluster + 2 H+ + dioxygen => antheraxanthin + 2 oxidized ferredoxin [iron-sulfur] cluster + H2O (EC 1.14.13.90; RXN-7978)
   enzyme: zeaxanthin epoxidase, encoded by CAJAN_37176.1, CAJAN_37177.1, CAJAN_37179.1, CAJAN_12764.1, CAJAN_48623.1, CAJAN_35194.1
15. H+ + violaxanthin + L-ascorbate => antheraxanthin + dehydroascorbate + H2O (EC 1.10.99.3; RXN-7984)
   enzyme: violaxanthin de-epoxidase, encoded by CAJAN_10822.1, CAJAN_23231.1
   follows step 16
16. antheraxanthin + 2 reduced ferredoxin [iron-sulfur] cluster + 2 H+ + dioxygen => violaxanthin + 2 oxidized ferredoxin [iron-sulfur] cluster + H2O (EC 1.14.13.90; RXN-7979)
   enzyme: antheraxanthin epoxidase, encoded by CAJAN_37176.1, CAJAN_37177.1, CAJAN_37179.1, CAJAN_12764.1, CAJAN_48623.1, CAJAN_35194.1
   follows step 14
[α-carotene biosynthesis]
17. all-trans-lycopene => δ-carotene (EC 5.5.1.18; RXN1F-147)
[lutein biosynthesis]
18. δ-carotene => α-carotene (EC 5.5.1.19; RXN1F-148)
19. H+ + α-carotene + NADPH + dioxygen => zeinoxanthin + NADP+ + H2O (EC 1.14.99; RXN-5961)
20. zeinoxanthin + a reduced [NADPH-hemoprotein reductase] + dioxygen => lutein + an oxidized [NADPH-hemoprotein reductase] + H2O (EC 1.14.14.158; RXN-5962)

Genes (16): CAJAN_19291.1, CAJAN_19295.1, CAJAN_24564.1, CAJAN_30861.1, CAJAN_07346.1, CAJAN_40673.1, CAJAN_15985.1, CAJAN_16678.1, CAJAN_10822.1, CAJAN_23231.1, CAJAN_37176.1, CAJAN_37177.1, CAJAN_37179.1, CAJAN_12764.1, CAJAN_48623.1, CAJAN_35194.1

Identifier: CAROTENOID-PWY
Pathway class: Carotenoid Biosynthesis
Sub-pathways: violaxanthin, antheraxanthin and zeaxanthin interconversion; trans-lycopene biosynthesis II (oxygenic phototrophs and green sulfur bacteria); zeaxanthin biosynthesis
Linked pathways: geranylgeranyl diphosphate -> geranylgeranyl diphosphate biosynthesis; δ-carotene -> lactucaxanthin biosynthesis; trans-neoxanthin -> abscisic acid biosynthesis
Evidence in the reference record: computational

Summary (from the reference record of this pathway):
General information: Carotenoids with cyclic ends are integral constituents of plants, algae and cyanobacteria photosynthetic reaction centers. Animals, including humans, cannot synthesize carotenoids, although they are an essential source of retinoids and vitamin A. These isoprenoids pigments are lipid-soluble and are involved in a variety of functions including: protection against photooxidative stress through energy-dissipation of excess light absorbed by the antenna pigments; light-harvest for photosynthesis; the prominent lutein, as well as zeaxanthin, are involved in the reduction of cataract and macular degeneration; others are exploited as coloring agents in flowers and fruits to attract pollinators (and in industry as food colorant) and agents of seed dispersal; finally they are precursors for the plant growth hormone abscisic acid and vitamin A (for a succinct review of the applications of carotenoids, see [PMID 15012246]). Carotenoids are C40 isoprenoids which consist of eight isoprene units and can be divided in two major groups: carotene and xanthophylls. Carotenes are linear or cyclized hydrocarbons such as lycopene, α-carotene and β-carotene. Xanthophylls are oxygenated derivatives (epoxy, keto or hydroxyl groups) of carotenes; for example: lutein, zeaxanthin. The carotenoid composition varies from species to species; the concentration and composition of xanthophylls are affected by light intensity and the accumulation of specific carotenoids in fruit and flower chromoplasts is a highly, developmentally regulated process [PMID 12232210, 8485401]. Important carotenoids variations are observed during fruit ripening (for review, see [PMID 10205893]). Higher plant chloroplasts typically accumulate lutein, β-carotene, violaxanthin and neoxanthin in the thylakoid membrane-bound photosystems [PMID 1885603]. β-Carotene is generally found in the reaction center where it plays a critical photoprotective role by quenching triplet chlorophyll and singlet oxygen, and can undergo rapid degradation during photooxidation. Adjacent to the reaction centers, in the core complex proteins, β-carotene and lutein can be found [PMID 1885603, 8444169]. Finally, the surrounding antenna complexes contain xanthophylls (lutein, violaxanthin and neoxanthin) [PMID 1885603, 8444169]. In the chromoplasts of ripening fruits and flower petals, and in the chloroplasts of senescing leaves, the carotenoids are found in membranes or in oil bodies or other structures within the stroma. This pathway: The carotenoid pigments are synthesized in the plastids of plants where it is derived from the pathways of isoprenoid biosynthesis (for review, see [PMID 15012246]). More specifically, the first committed step of carotenoid biosynthesis is that of the formation of phytoene from geranylgeranyl diphosphate, obtained from the superpathway of geranylgeranyl diphosphate biosynthesis II (via MEP). This conversion is in fact a two-step reaction catalyzed by the enzyme phytoene synthase. Phytoene then undergoes a series of four desaturation reactions leading to the formation of all-trans-lycopene via all-trans phytofluene, all-trans-ζ-carotene, all-trans neurosporene. Although the desaturation steps use all-trans compounds in bacteria, plants accumulate small amounts of cis-carotenes indicative of additional cis-to-trans isomerization steps (see note below). An important branch-point in the biosynthesis of carotenoids lies in the cyclization of the linear, pink all-trans-lycopene into carotenes with all-β-, all-ε- or mixed β and ε rings. Carotenoids with two ε rings are, however, rarely observed in plants and algae, and, when detected, are usually found in trace amounts; lettuce is a rare example of plants known to accumulate substantial amounts of bicyclic ε ring carotenoids (see lactucaxanthin biosynthesis). The cyclization reaction are catalyzed by lycopene β- or ε-cyclases. These cyclases all share an amino acid sequence signature that is conserved in those enzymes and binds dinucleotides such as FAD and NADP [PMID 8837512], but otherwise share little resemblance. The formation of α-carotene from lycopene is likely to proceed by the addition of a β-ring to δ-carotene. The alternative route (addition of an ε-ring to γ-carotene) appears unlikely as the ε-cyclase does not seem to be able to add a second ε ring to the monocyclic δ-carotene [PMID 8837512]. Finally, the carotenes are oxygenated in various ways (hydroxylation, epoxydation, de-epoxidation) to form xanthophylls which comprise most of the carotenoid pigments in the thylakoid membrane of plants. Hydroxylations play an important role in the oxygenation of carotenes and are catalyzed by hydroxylases acting specifically onto β or ε rings. It has been postulated that the regulation of ε-cyclase, possibly through control of gene expression, determines xanthophylls composition in leaves and other plant tissues, since its products (δ-carotene) is destined to the α-carotene branch [PMID 10205893]. In photosynthetic tissues, carotenoids generally occur as their stable trans configuration. For neoxanthin, however, it would appear that the 9'-cis isomer: 9'-cis-neoxanthin, is favored in photosynthetic tissues, while trans-neoxanthin preferentially accumulates in non-photosynthetic plant tissues or plants grown in the dark or under low light conditions [PMID 11029576]. It has been postulated that a Δ9'-neoxanthin isomerase may exist in spinach [PMID 10725601]; moreover, while both isomers were detected during the characterization of the tomato neoxanthin synthase, the authors deemed the isomerization unlikely to be due to the activity of the enzyme per se [PMID 11029576]. Important note on cis-to-trans isomerization for plants carotenoid biosynthesis: The carotenoid biosynthesis pathway is shown here with all its compounds in their trans configuration. Recent data suggests, however, that carotenoid biosynthesis in plants proceeds via the cis-to-trans isomerization of various carotenes during the desaturation process [PMID 11884678, 11884677, 15557094]. A number of plant enzyme with carotenoid isomerase activity have been described that can catalyze various cis-to-trans isomerization reactions exemplified by: prolycopene => all-trans-lycopene.
